sulfur oxidation II (Fe+3-dependent)

Organism: Yersinia pestis CO92
Source: YPES214092Cyc 21.5 (computationally predicted pathway/genome database)

Identifier: FESULFOX-PWY
Pathway class: Chemoautotrophic Energy Metabolism; Sulfur Oxidation
Evidence: computational

Steps:
1. S0 + glutathione => S-sulfanylglutathione (EC 1.13.11.18; SULFUR-DIOXYGENASE-RXN; spontaneous)
2. S-sulfanylglutathione + 4 Fe3+ + 3 H2O => 6 H+ + sulfite + glutathione + 4 Fe2+ (SULFFEOXIDO-RXN)
   no enzyme is linked to this step in the database
3. sulfite + 2 Fe3+ + H2O => 2 H+ + sulfate + 2 Fe2+ (FESO3OXI-RXN)
   enzyme: sulfite oxidase subunit YedZ, encoded by YPO3661
   enzyme: sulfite oxidase subunit YedY, encoded by YPO3662

Genes (2): msrQ, msrP
